Organism: Heliomicrobium undosum. Proteins placed by automatic annotation (unreviewed entries).

Sub-pathway: 2-oxobutanoate from pyruvate
Step 1 of 3: (R)-citramalate synthase (EC 2.3.3.21). Genes: GTO91_08545 (A0A845KZY6)
  pyruvate + acetyl-CoA + H2O = (3R)-citramalate + CoA + H(+) [RHEA:19045]

Sub-pathway: L-isoleucine from 2-oxobutanoate
Step 1 of 4: acetolactate synthase (EC 2.2.1.6). Genes: ilvN (GTO91_03925, A0A845KYD6), ilvB (GTO91_03920, A0A845L004), ilvB (GTO91_08520, A0A845L011), ilvN (GTO91_08510, A0A845L3Z0)
  2 pyruvate + H(+) = (2S)-2-acetolactate + CO2 [RHEA:25249]
Step 2 of 4: ketol-acid reductoisomerase (NADP(+)) (EC 1.1.1.86); ketol-acid reductoisomerase [NAD(P)(+)] (EC 1.1.1.383). Genes: ilvC (GTO91_08515, A0A845L263)
  (2R)-2,3-dihydroxy-3-methylbutanoate + NADP(+) = (2S)-2-acetolactate + NADPH + H(+) [RHEA:22068]
  (2R,3R)-2,3-dihydroxy-3-methylpentanoate + NADP(+) = (S)-2-ethyl-2-hydroxy-3-oxobutanoate + NADPH + H(+) [RHEA:13493]
Step 3 of 4: dihydroxy-acid dehydratase (EC 4.2.1.9). Genes: ilvD (GTO91_08505, A0A845L4H5)
  (2R,3R)-2,3-dihydroxy-3-methylpentanoate = (S)-3-methyl-2-oxopentanoate + H2O [RHEA:27694]
  (2R)-2,3-dihydroxy-3-methylbutanoate = 3-methyl-2-oxobutanoate + H2O [RHEA:24809]
Step 4 of 4: branched-chain-amino-acid transaminase (EC 2.6.1.42). Genes: ilvE (GTO91_08500, A0A845L0N7), GTO91_03350 (A0A845L1A6)
  L-isoleucine + 2-oxoglutarate = (S)-3-methyl-2-oxopentanoate + L-glutamate [RHEA:24801]
  L-valine + 2-oxoglutarate = 3-methyl-2-oxobutanoate + L-glutamate [RHEA:24813]
  L-leucine + 2-oxoglutarate = 4-methyl-2-oxopentanoate + L-glutamate [RHEA:18321]

Pathway: L-isoleucine biosynthesis (amino-acid biosynthesis) in Heliomicrobium undosum.
